# External stimuli response > pathogen > defense mechanisms > systemic acquired resistance (SAR) > NPR1-interactive transcription factor (TGA)

Organism: Allium sativum
Source: MapMan bin assignment (PLAZA 5.0)

Genes assigned to this bin (2):
- Asa3G01569
- Asa1G00060

Identifier: 26.9.3.1.2
Parent bin: External stimuli response > pathogen > defense mechanisms > systemic acquired resistance (SAR)
